UMP biosynthesis via salvage pathway in Xenorhabdus szentirmaii DSM 16338

Class: Pyrimidine metabolism. Proteins placed by automatic annotation (unreviewed entries).

Sub-pathway: UMP from uridine
Step 1 of 1: uridine/cytidine kinase (EC 2.7.1.48). Genes: udk (XSR1_280011, W1IYX9)
  uridine + ATP = UMP + ADP + H(+) [RHEA:16825]
  cytidine + ATP = CMP + ADP + H(+) [RHEA:24674]

Sub-pathway: uracil from uridine (phosphorylase route)
Step 1 of 1: uridine phosphorylase (EC 2.4.2.3); pyrimidine-nucleoside phosphorylase (EC 2.4.2.2). Genes: udp (XSR1_150022, W1IVM5)
  uridine + phosphate = alpha-D-ribose 1-phosphate + uracil [RHEA:24388]

Sub-pathway: UMP from uracil
Step 1 of 1: uracil phosphoribosyltransferase (EC 2.4.2.9). Genes: upp (XSR1_320034, W1J115)
  UMP + diphosphate = 5-phospho-alpha-D-ribose 1-diphosphate + uracil [RHEA:13017]
